Peptidoglycan recycling in Teichococcus aestuarii

Class: Cell wall biogenesis. Proteins placed by automatic annotation (unreviewed entries).

Member: anhydro-N-acetylmuramic acid kinase (EC 2.7.1.170). Genes: anmK (CR165_02715, A0A2U1VAL1)
  1,6-anhydro-N-acetyl-beta-muramate + ATP + H2O = N-acetyl-D-muramate 6-phosphate + ADP + H(+) [RHEA:24952]
